A KEGG organism pathway
Organism: Methylobacillus flagellatus (Prokaryotes > Bacteria > Betaproteobacteria > Methylobacillus)
Projected from a reference pathway through KEGG orthologs, so not all of it need apply to this organism.

Reactions
D-Glucose 1-phosphate => UDP-glucose. UTP + D-Glucose 1-phosphate <=> Diphosphate + UDP-glucose (R00289, EC 2.7.7.9). Catalysed by UTP--glucose-1-phosphate uridylyltransferase: Mfla_1279.
D-Xylose => D-Xylonolactone. D-Xylose + NAD+ <=> D-Xylonolactone + NADH + H+ (R01429, EC 1.1.1.121, 1.1.1.175). Catalysed by D-xylose 1-dehydrogenase (NADP+, D-xylono-1,5-lactone-forming): Mfla_1214.
D-Xylose => D-Xylonolactone. D-Xylose + NADP+ <=> D-Xylonolactone + NADPH + H+ (R01430, EC 1.1.1.179). Catalysed by D-xylose 1-dehydrogenase (NADP+, D-xylono-1,5-lactone-forming): Mfla_1214.
D-Ribulose 5-phosphate <=> D-Xylulose 5-phosphate (R01529, EC 5.1.3.1). Catalysed by ribulose-phosphate 3-epimerase: Mfla_2472.
L-Ribulose 5-phosphate <=> D-Xylulose 5-phosphate (R05850, EC 5.1.3.4). Catalysed by L-ribulose-5-phosphate 4-epimerase: Mfla_1566.

The pathway described above: Pentose and glucuronate interconversions - Methylobacillus flagellatus
KEGG pathway mfa00040
Class: Metabolism > Carbohydrate metabolism
